MapMan bin: cell > division;protein > degradation > AAA type;protein > degradation > ubiquitin > proteasom;protein > synthesis
Species: Chlamydomonas reinhardtii
Database: MapMan bin assignment (MapMan 3, JGI v5.5)
Parent bin: cell > division;protein > degradation > AAA type;protein > degradation > ubiquitin > proteasom;protein
Child terms with annotated genes: cell > division;protein > degradation > AAA type;protein > degradation > ubiquitin > proteasom;protein > synthesis > ribosome biogenesis (1)

cell > division;protein > degradation > AAA type;protein > degradation > ubiquitin > proteasom;protein > synthesis > ribosome biogenesis (1):
CHLRE_09g398550v5
